Organism: Oryza alta
Source: MapMan bin assignment (PLAZA 5.0)

Genes assigned to this bin (1):
- GWHGAZTO065966

MapMan bin: Cell wall organisation > pectin > rhamnogalacturonan II > biosynthesis > 2-keto-3-deoxymanno-octulosonic acid (KDO) biosynthesis > KDO-8-phosphate synthase
Identifier: 21.3.3.1.2.2
Parent bin: Cell wall organisation > pectin > rhamnogalacturonan II > biosynthesis > 2-keto-3-deoxymanno-octulosonic acid (KDO) biosynthesis
